IMP biosynthesis via salvage pathway in Amycolatopsis balhimycina DSM 5908

Class: Purine metabolism. Proteins placed by automatic annotation (unreviewed entries).

Sub-pathway: IMP from hypoxanthine
Step 1 of 1: hypoxanthine phosphoribosyltransferase (EC 2.4.2.8). Genes: hpt (DMA12_23935, A0A428WF46)
  IMP + diphosphate = hypoxanthine + 5-phospho-alpha-D-ribose 1-diphosphate [RHEA:17973]
  GMP + diphosphate = guanine + 5-phospho-alpha-D-ribose 1-diphosphate [RHEA:25424]
